A KEGG organism pathway
Organism: Oricola thermophila (Prokaryotes > Bacteria > Alphaproteobacteria > Oricola)
Derived from the reference map by orthology, which does not show that the pathway is active here.

Interactions and regulation (reference wiring, genes placed by orthology):
- Orthophosphate is linked to HTY61_13355 [phoR] (relation type not given).
- HTY61_13355 [phoR] activates phoB by phosphorylation.
- Potassium cation is linked to HTY61_00870 [envZ] (relation type not given).
- HTY61_00870 [envZ] activates HTY61_00875 [ompR] by phosphorylation.
- HTY61_14440 [glnD] activates HTY61_06915 [glnB].
- HTY61_06915 [glnB] activates HTY61_06765 [glnL].
- HTY61_06765 [glnL] activates ntrC by phosphorylation.
- ntrC induces expression of glnA group (glnA, HTY61_08585 [glnA], HTY61_12815 [glnA], HTY61_12875 [glnA]).
- Nitrogen is linked to HTY61_06765 [glnL] and HTY61_06755 [ntrY] (relation type not given).
- HTY61_06755 [ntrY] activates HTY61_06750 [ntrX] by phosphorylation.
- Succinate/(S)-Malate/L-Aspartate is linked to HTY61_18715 [dctB] (relation type not given).
- HTY61_18715 [dctB] activates HTY61_18710 [dctD] by phosphorylation.
- Hydrogen is linked to the complex of HTY61_02030 [hupU] + HTY61_01985 [hupV]/HTY61_02035 [hupV] (relation type not given).
- The complex of HTY61_02030 [hupU] + HTY61_01985 [hupV]/HTY61_02035 [hupV] activates HTY61_02025 [hupT].
- HTY61_02025 [hupT] inhibits HTY61_02020 [hupR] by phosphorylation.
- HTY61_02020 [hupR] induces expression of HTY61_01935 [hyaA], HTY61_01940 [hyaB] and cybH.
- HTY61_15770 [chvG] activates HTY61_15775 [chvI] by phosphorylation.
- The complex of HTY61_14695 [cheA] + HTY61_02510 [mcp] group (HTY61_02510 [mcp], HTY61_06465 [mcp], HTY61_06925 [mcp], HTY61_09115 [mcp], HTY61_09160 [mcp], HTY61_09165 [mcp], HTY61_10470 [mcp], HTY61_12355 [mcp], HTY61_14710 [mcp]) + HTY61_03540 [cheW]/HTY61_14690 [cheW] activates HTY61_00550 [cheY]/HTY61_14675 [cheY]/HTY61_14700 [cheY] and HTY61_14680 [cheB] by phosphorylation.
- HTY61_14680 [cheB] inhibits HTY61_02510 [mcp] group by demethylation.
- HTY61_14685 [cheR] activates HTY61_02510 [mcp] group by methylation.
- HTY61_09505 [divJ] activates HTY61_05640 [pleD] and HTY61_05635 [divK] by phosphorylation.
- HTY61_05635 [divK] activates HTY61_03710 [pleC]/HTY61_09190 [pleC].
- HTY61_05635 [divK] indirectly inhibits HTY61_03975 [cckA].
- HTY61_03975 [cckA] activates HTY61_00555 [chpT] by phosphorylation.
- HTY61_00555 [chpT] inhibits HTY61_18825 [cpdR] by phosphorylation.
- HTY61_00555 [chpT] activates HTY61_00545 [ctrA] by phosphorylation.
- HTY61_03710 [pleC]/HTY61_09190 [pleC] activates HTY61_05640 [pleD] by phosphorylation.
- HTY61_05640 [pleD] is linked to 3',5'-Cyclic diGMP (relation type not given).
- HTY61_14480 [regB] activates HTY61_14475 [regA] by phosphorylation.
- HTY61_14475 [regA] induces expression of HTY61_03420 [CYC]/HTY61_10395 [CYC]/HTY61_13810 [CYC], petA, HTY61_00780 [CYTB], HTY61_00785 [CYC1], ccoN, ccoO, HTY61_02920 [ccoQ], ccoP, HTY61_00320 [cydA], cydB and cydX.

Genes:
- HTY61_13355: two-component sensor histidine kinase [K07636; EC 2.7.13.3]
- phoB (HTY61_13325): phosphate regulon transcriptional regulator PhoB [K07657]
- HTY61_13350: PstS family phosphate ABC transporter substrate-binding protein [K02040]
- HTY61_00870: HAMP domain-containing protein [K07638; EC 2.7.13.3]
- HTY61_00875: response regulator transcription factor [K07659]
- HTY61_01695: Do family serine endopeptidase [K04771; EC 3.4.21.107]
- HTY61_05040: trypsin-like peptidase domain-containing protein [K04771; EC 3.4.21.107]
- HTY61_09215: Do family serine endopeptidase [K04771; EC 3.4.21.107]
- HTY61_09090: flagellin/flagellar hook associated protein [K02406]
- HTY61_14825: flagellin [K02406]
- HTY61_14830: flagellin [K02406]
- HTY61_14840: flagellin [K02406]
- motA (HTY61_14915): flagellar motor stator protein MotA [K02556]
- HTY61_07765: tripartite tricarboxylate transporter permease [K07793]
- HTY61_11135: tripartite tricarboxylate transporter permease [K07793]
- HTY61_11465: tripartite tricarboxylate transporter permease [K07793]
- HTY61_11890: tripartite tricarboxylate transporter permease [K07793]
- HTY61_14995: tripartite tricarboxylate transporter permease [K07793]
- HTY61_15285: tripartite tricarboxylate transporter permease [K07793]
- HTY61_17785: tripartite tricarboxylate transporter permease [K07793]
- HTY61_11140: tripartite tricarboxylate transporter TctB family protein [K07794]
- HTY61_15280: tripartite tricarboxylate transporter TctB family protein [K07794]
- HTY61_17780: tripartite tricarboxylate transporter TctB family protein [K07794]
- HTY61_11145: tripartite tricarboxylate transporter substrate binding protein [K07795]
- HTY61_11900: tripartite tricarboxylate transporter substrate binding protein [K07795]
- HTY61_15275: tripartite tricarboxylate transporter substrate binding protein [K07795]
- HTY61_07565: COX15/CtaA family protein [K02259; EC 1.17.99.9]
- dnaA (HTY61_14180): chromosomal replication initiator protein DnaA [K02313]
- HTY61_15770: sensor histidine kinase [K14980; EC 2.7.13.3]
- HTY61_15775: response regulator transcription factor [K14981]
- HTY61_16100: CoA ester lyase [K01644; EC 4.1.3.34]
- HTY61_16540: fatty acid desaturase [K10255; EC 1.14.19.23, 1.14.19.45]
- HTY61_13905: Flp family type IVb pilin [K02651]
- HTY61_14135: Flp family type IVb pilin [K02651]
- HTY61_18030: Flp family type IVb pilin [K02651]
- cpaB (HTY61_04575): Flp pilus assembly protein CpaB [K02279]
- cpaB (HTY61_13895): Flp pilus assembly protein CpaB [K02279]
- HTY61_04580: type II and III secretion system protein family protein [K02280]
- HTY61_13890: type II and III secretion system protein family protein [K02280]
- HTY61_04590: response regulator receiver protein [K02282]
- HTY61_13880: AAA family ATPase [K02282]
- HTY61_04595: CpaF family protein [K02283; EC 7.4.2.8]
- HTY61_13875: CpaF family protein [K02283; EC 7.4.2.8]
- HTY61_04600: type II secretion system F family protein [K12510]
- HTY61_13870: type II secretion system F family protein [K12510]
- HTY61_04605: type II secretion system F family protein [K12511]
- HTY61_13865: type II secretion system F family protein [K12511]
- HTY61_14440: [protein-PII] uridylyltransferase [K00990; EC 2.7.7.59]
- HTY61_06915: P-II family nitrogen regulator [K04751]
- HTY61_06765: nitrogen regulation protein NR(II) [K07708; EC 2.7.13.3]
- ntrC (HTY61_06760): nitrogen regulation protein NR(I) [K07712]
- glnA (HTY61_06920): type I glutamate--ammonia ligase [K01915; EC 6.3.1.2]
- HTY61_08585: glutamine synthetase [K01915; EC 6.3.1.2]
- HTY61_12815: glutamine synthetase [K01915; EC 6.3.1.2]
- HTY61_12875: glutamine synthetase [K01915; EC 6.3.1.2]
- HTY61_06755: PAS domain-containing sensor histidine kinase [K13598; EC 2.7.13.3]
- HTY61_06750: sigma-54-dependent Fis family transcriptional regulator [K13599]
- HTY61_00410: acetyl-CoA acetyltransferase [K00626; EC 2.3.1.9]
- HTY61_07410: thiolase domain-containing protein [K00626; EC 2.3.1.9]
- HTY61_13160: acetyl-CoA C-acetyltransferase [K00626; EC 2.3.1.9]
- HTY61_17455: acetyl-CoA C-acetyltransferase [K00626; EC 2.3.1.9]
- HTY61_18715: sensor histidine kinase [K10125; EC 2.7.13.3]
- HTY61_18710: sigma-54-dependent Fis family transcriptional regulator [K10126]
- rpoN (HTY61_14365): RNA polymerase factor sigma-54 [K03092]
- HTY61_02030: HupU protein [K23548; EC 1.12.99.6]
- HTY61_01985: nickel-dependent hydrogenase large subunit [K23549; EC 1.12.99.6]
- HTY61_02035: nickel-dependent hydrogenase large subunit [K23549; EC 1.12.99.6]
- HTY61_02025: PAS domain-containing protein [K19661; EC 2.7.13.3]
- HTY61_02020: sigma-54-dependent Fis family transcriptional regulator [K19641]
- HTY61_01935: hydrogenase small subunit [K06282; EC 1.12.99.6]
- HTY61_01940: nickel-dependent hydrogenase large subunit [K06281; EC 1.12.99.6]
- cybH (HTY61_01950): Ni/Fe-hydrogenase, b-type cytochrome subunit [K03620]
- HTY61_14685: protein-glutamate O-methyltransferase [K00575; EC 2.1.1.80]
- HTY61_02510: methyl-accepting chemotaxis protein [K03406]
- HTY61_06465: methyl-accepting chemotaxis protein [K03406]
- HTY61_06925: methyl-accepting chemotaxis protein [K03406]
- HTY61_09115: HAMP domain-containing protein [K03406]
- HTY61_09160: globin-coupled sensor protein [K03406]
- HTY61_09165: globin-coupled sensor protein [K03406]
- HTY61_10470: methyl-accepting chemotaxis protein [K03406]
- HTY61_12355: HAMP domain-containing protein [K03406]
- HTY61_14710: methyl-accepting chemotaxis protein [K03406]
- HTY61_03540: purine-binding chemotaxis protein CheW [K03408]
- HTY61_14690: purine-binding chemotaxis protein CheW [K03408]
- HTY61_14695: chemotaxis protein CheA [K03407; EC 2.7.13.3]
- HTY61_00550: response regulator [K03413]
- HTY61_14675: response regulator [K03413]
- HTY61_14700: response regulator [K03413]
- HTY61_14680: chemotaxis response regulator protein-glutamate methylesterase [K03412; EC 3.1.1.61, 3.5.1.44]
- HTY61_03710: HAMP domain-containing histidine kinase [K07716; EC 2.7.13.3]
- HTY61_09190: PAS domain S-box protein [K07716; EC 2.7.13.3]
- HTY61_05640: PleD family two-component system response regulator [K02488; EC 2.7.7.65]
- HTY61_09505: HAMP domain-containing histidine kinase [K11357; EC 2.7.13.3]
- HTY61_05635: response regulator [K11443]
- HTY61_03975: response regulator [K13587; EC 2.7.13.3]
- HTY61_00555: histidine phosphotransferase [K13588]
- HTY61_00545: response regulator transcription factor [K13584]
- HTY61_18825: response regulator [K13589]
- HTY61_00350: TRAP transporter substrate-binding protein [K11688]
- HTY61_00365: TRAP transporter substrate-binding protein [K11688]
- HTY61_00420: DctP family TRAP transporter solute-binding subunit [K11688]
- HTY61_00490: TRAP transporter substrate-binding protein [K11688]
- HTY61_00750: TRAP transporter substrate-binding protein [K11688]
- HTY61_01815: TRAP transporter substrate-binding protein [K11688]
- HTY61_01845: TRAP transporter substrate-binding protein [K11688]
- HTY61_02320: TRAP transporter substrate-binding protein [K11688]
- HTY61_03045: TRAP transporter substrate-binding protein [K11688]
- HTY61_03530: TRAP transporter substrate-binding protein [K11688]
- dctP (HTY61_04080): TRAP transporter substrate-binding protein DctP [K11688]
- HTY61_05110: C4-dicarboxylate TRAP transporter substrate-binding protein [K11688]
- HTY61_07400: C4-dicarboxylate TRAP transporter substrate-binding protein [K11688]
- dctP (HTY61_08580): TRAP transporter substrate-binding protein DctP [K11688]
- HTY61_08865: TRAP transporter substrate-binding protein [K11688]
- HTY61_08965: TRAP transporter substrate-binding protein [K11688]
- HTY61_10500: sialic acid TRAP transporter substrate-binding protein SiaP [K11688]
- HTY61_11165: TRAP transporter substrate-binding protein [K11688]
- HTY61_11305: TRAP transporter substrate-binding protein [K11688]
- HTY61_11405: TRAP transporter substrate-binding protein [K11688]
- HTY61_11685: TRAP transporter substrate-binding protein [K11688]
- HTY61_11825: TRAP transporter substrate-binding protein [K11688]
- HTY61_11930: TRAP transporter substrate-binding protein [K11688]
- dctP (HTY61_12095): TRAP transporter substrate-binding protein DctP [K11688]
- HTY61_12250: TRAP transporter substrate-binding protein [K11688]
- HTY61_12665: TRAP transporter substrate-binding protein [K11688]
- HTY61_13440: TRAP transporter substrate-binding protein [K11688]
- HTY61_17060: sialic acid TRAP transporter substrate-binding protein SiaP [K11688]
- dctP (HTY61_17240): TRAP transporter substrate-binding protein DctP [K11688]
- HTY61_17320: TRAP transporter substrate-binding protein [K11688]
- HTY61_17855: TRAP transporter substrate-binding protein [K11688]
- HTY61_18580: TRAP transporter substrate-binding protein [K11688]
- HTY61_18705: DctP family TRAP transporter solute-binding subunit [K11688]
- HTY61_00345: TRAP transporter small permease [K11689]
- HTY61_00370: TRAP transporter small permease [K11689]
- HTY61_00425: TRAP transporter small permease [K11689]
- HTY61_00495: TRAP transporter small permease subunit [K11689]
- HTY61_00745: TRAP transporter small permease [K11689]
- HTY61_01820: TRAP transporter small permease [K11689]
- HTY61_01850: TRAP transporter small permease [K11689]
- HTY61_02330: TRAP transporter small permease subunit [K11689]
- HTY61_03050: TRAP transporter small permease [K11689]
- HTY61_03525: TRAP transporter small permease subunit [K11689]
- HTY61_04085: TRAP transporter small permease subunit [K11689]
- HTY61_05105: TRAP transporter small permease [K11689]
- HTY61_07395: TRAP transporter small permease [K11689]
- HTY61_08570: TRAP transporter small permease subunit [K11689]
- HTY61_08860: TRAP transporter small permease [K11689]
- HTY61_08960: TRAP transporter small permease subunit [K11689]
- HTY61_10495: TRAP transporter small permease [K11689]
- HTY61_11175: TRAP transporter small permease [K11689]
- HTY61_11300: TRAP transporter small permease [K11689]
- HTY61_11400: TRAP transporter small permease [K11689]
- HTY61_11690: TRAP transporter small permease [K11689]
- HTY61_11820: TRAP transporter small permease [K11689]
- HTY61_11935: TRAP transporter small permease [K11689]
- HTY61_12105: TRAP transporter small permease subunit [K11689]
- HTY61_12245: TRAP transporter small permease [K11689]
- HTY61_12660: TRAP transporter small permease subunit [K11689]
- HTY61_13445: TRAP transporter small permease subunit [K11689]
- HTY61_17065: TRAP transporter small permease [K11689]
- HTY61_17250: TRAP transporter small permease [K11689]
- HTY61_17325: TRAP transporter small permease [K11689]
- HTY61_17860: TRAP transporter small permease subunit [K11689]
- HTY61_18700: TRAP transporter small permease [K11689]
- HTY61_18745: TRAP transporter small permease subunit [K11689]
- HTY61_00340: TRAP transporter large permease [K11690]
- HTY61_00375: TRAP transporter large permease [K11690]
- HTY61_00430: TRAP transporter large permease [K11690]
- HTY61_00500: TRAP transporter large permease [K11690]
- HTY61_00740: TRAP transporter large permease [K11690]
- HTY61_01825: TRAP transporter large permease [K11690]
- HTY61_01855: TRAP transporter large permease [K11690]
- HTY61_02325: TRAP transporter large permease subunit [K11690]
- HTY61_03055: TRAP transporter large permease subunit [K11690]
- HTY61_03520: TRAP transporter large permease [K11690]
- HTY61_04090: TRAP transporter large permease [K11690]
- HTY61_05100: TRAP transporter large permease subunit [K11690]
- HTY61_07390: TRAP transporter large permease [K11690]
- HTY61_08575: TRAP transporter large permease subunit [K11690]
- HTY61_08955: TRAP transporter large permease [K11690]
- HTY61_10490: TRAP transporter large permease [K11690]
- HTY61_11180: TRAP transporter large permease subunit [K11690]
- HTY61_11295: TRAP transporter large permease [K11690]
- HTY61_11395: TRAP transporter large permease [K11690]
- HTY61_11695: TRAP transporter large permease subunit [K11690]
- HTY61_11815: TRAP transporter large permease [K11690]
- HTY61_11940: TRAP transporter large permease subunit [K11690]
- HTY61_12100: TRAP transporter large permease subunit [K11690]
- HTY61_12240: TRAP transporter large permease [K11690]
- HTY61_12655: TRAP transporter large permease subunit [K11690]
- HTY61_13450: TRAP transporter large permease subunit [K11690]
- HTY61_17245: TRAP transporter large permease [K11690]
- HTY61_17330: TRAP transporter large permease [K11690]
- HTY61_17865: TRAP transporter large permease [K11690]
- HTY61_18695: TRAP transporter large permease [K11690]
- HTY61_18740: TRAP transporter large permease subunit [K11690]
- HTY61_05865: Crp/Fnr family transcriptional regulator [K10914]
- HTY61_14480: ActS/PrrB/RegB family redox-sensitive histidine kinase [K15011; EC 2.7.13.3]
- HTY61_14475: ActR/PrrA/RegA family redox response regulator transcription factor [K15012]
- petA (HTY61_00775): ubiquinol-cytochrome c reductase iron-sulfur subunit [K00411; EC 7.1.1.8]
- HTY61_00780: cytochrome b N-terminal domain-containing protein [K00412]
- HTY61_00785: cytochrome c1 [K00413]
- HTY61_03420: c-type cytochrome [K08738]
- HTY61_10395: cytochrome c family protein [K08738]
- HTY61_13810: cytochrome c family protein [K08738]
- ccoN (HTY61_02910): cytochrome-c oxidase, cbb3-type subunit I [K00404; EC 7.1.1.9]
- ccoO (HTY61_02915): cytochrome-c oxidase, cbb3-type subunit II [K00405]
- HTY61_02920: cbb3-type cytochrome c oxidase subunit 3 [K00407]
- ccoP (HTY61_02925): cytochrome-c oxidase, cbb3-type subunit III [K00406]
- HTY61_00320: cytochrome ubiquinol oxidase subunit I [K00425; EC 7.1.1.7]
- cydB (HTY61_00315): cytochrome d ubiquinol oxidase subunit II [K00426; EC 7.1.1.7]
- cydX (HTY61_00310): cytochrome bd-I oxidase subunit CydX [K00424; EC 7.1.1.7]
- HTY61_04275: TolC family outer membrane protein [K12340]
- HTY61_05340: polysaccharide biosynthesis/export family protein [K01991]
- HTY61_07590: polysaccharide export protein [K01991]
- HTY61_07585: chain-length determining protein [K16692; EC 2.7.10.3]

The pathway described above: Two-component system - Oricola thermophila
KEGG pathway orm02020
Class: Environmental Information Processing > Signal transduction

Two-component signal transduction systems enable bacteria to sense, respond, and adapt to changes in their environment or in their intracellular state. Each two-component system consists of a sensor protein-histidine kinase (HK) and a response regulator (RR). In the prototypical two-component pathway, the sensor HK phosphorylates its own conserved His residue in response to a signal(s) in the environment. Subsequently, the phosphoryl group of HK is transferred onto a specific Asp residue on the RR. The activated RR can then effect changes in cellular physiology, often by regulating gene expression. Two-component pathways thus often enable cells to sense and respond to stimuli by inducing changes in transcription.
